Organism: Panicum miliaceum. Proteins placed by automatic annotation (unreviewed entries).

Sub-pathway: IMP from 5-formamido-1-(5-phospho-D-ribosyl)imidazole-4-carboxamide
Step 1 of 1: IMP cyclohydrolase (EC 3.5.4.10); phosphoribosylaminoimidazolecarboxamide formyltransferase (EC 2.1.2.3). Genes: C2845_PM14G05120 (A0A3L6PQP1), C2845_PM04G23730 (A0A3L6QPP3), C2845_PM13G06110 (A0A3L6RIW8), C2845_PM03G05960 (A0A3L6TAF9)
  IMP + H2O = 5-formamido-1-(5-phospho-D-ribosyl)imidazole-4-carboxamide [RHEA:18445]
  (6R)-10-formyltetrahydrofolate + 5-amino-1-(5-phospho-beta-D-ribosyl)imidazole-4-carboxamide = 5-formamido-1-(5-phospho-D-ribosyl)imidazole-4-carboxamide + (6S)-5,6,7,8-tetrahydrofolate [RHEA:22192]

Sub-pathway: N(1)-(5-phospho-D-ribosyl)glycinamide from 5-phospho-alpha-D-ribose 1-diphosphate
Step 1 of 2: amidophosphoribosyltransferase (EC 2.4.2.14). Genes: C2845_PM06G20800 (A0A3L6RB18), C2845_PM13G14770 (A0A3L6RH46), C2845_PM07G30120 (A0A3L6SV43), C2845_PM05G37090 (A0A3L6SYV3)
  5-phospho-beta-D-ribosylamine + L-glutamate + diphosphate = 5-phospho-alpha-D-ribose 1-diphosphate + L-glutamine + H2O [RHEA:14905]
Step 2 of 2: phosphoribosylamine--glycine ligase (EC 6.3.4.13). Genes: C2845_PM18G03950 (A0A3L6PJS3), C2845_PM17G05560 (A0A3L6Q3U2), C2845_PM06G12670 (A0A3L6RBL4), C2845_PM05G06780 (A0A3L6SU01)
  5-phospho-beta-D-ribosylamine + glycine + ATP = N(1)-(5-phospho-beta-D-ribosyl)glycinamide + ADP + phosphate + H(+) [RHEA:17453]

Sub-pathway: N(2)-formyl-N(1)-(5-phospho-D-ribosyl)glycinamide from N(1)-(5-phospho-D-ribosyl)glycinamide (10-formyl THF route)
Step 1 of 1: phosphoribosylglycinamide formyltransferase 1 (EC 2.1.2.2). Genes: C2845_PM16G07820 (A0A3L6PWV6), C2845_PM15G08550 (A0A3L6Q6P5)
  N(1)-(5-phospho-beta-D-ribosyl)glycinamide + (6R)-10-formyltetrahydrofolate = N(2)-formyl-N(1)-(5-phospho-beta-D-ribosyl)glycinamide + (6S)-5,6,7,8-tetrahydrofolate + H(+) [RHEA:15053]

Sub-pathway: 5-amino-1-(5-phospho-D-ribosyl)imidazole from N(2)-formyl-N(1)-(5-phospho-D-ribosyl)glycinamide
Step 1 of 2: phosphoribosylformylglycinamidine synthase (EC 6.3.5.3). Genes: C2845_PM14G14290 (A0A3L6PQG6), C2845_PM02G00570 (A0A3L6SFN8), C2845_PM07G33240 (A0A3L6SKX6)
  N(2)-formyl-N(1)-(5-phospho-beta-D-ribosyl)glycinamide + L-glutamine + ATP + H2O = 2-formamido-N(1)-(5-O-phospho-beta-D-ribosyl)acetamidine + L-glutamate + ADP + phosphate + H(+) [RHEA:17129]
Step 2 of 2: phosphoribosylformylglycinamidine cyclo-ligase (EC 6.3.3.1). Genes: C2845_PM06G05080 (A0A3L6R6W1), C2845_PM05G26230 (A0A3L6SVB6)
  2-formamido-N(1)-(5-O-phospho-beta-D-ribosyl)acetamidine + ATP = 5-amino-1-(5-phospho-beta-D-ribosyl)imidazole + ADP + phosphate + H(+) [RHEA:23032]

Sub-pathway: 5-amino-1-(5-phospho-D-ribosyl)imidazole-4-carboxylate from 5-amino-1-(5-phospho-D-ribosyl)imidazole (carboxylase route)
Step 1 of 1: phosphoribosylaminoimidazole carboxylase (EC 4.1.1.21). Genes: C2845_PM08G02390 (A0A3L6QWB8), C2845_PM07G37770 (A0A3L6SJL0)
  5-amino-1-(5-phospho-D-ribosyl)imidazole-4-carboxylate + H(+) = 5-amino-1-(5-phospho-beta-D-ribosyl)imidazole + CO2 [RHEA:10792]

Sub-pathway: 5-amino-1-(5-phospho-D-ribosyl)imidazole-4-carboxamide from 5-amino-1-(5-phospho-D-ribosyl)imidazole-4-carboxylate
Step 1 of 2: phosphoribosylaminoimidazolesuccinocarboxamide synthase (EC 6.3.2.6). Genes: C2845_PM04G18570 (A0A3L6QTZ0), C2845_PM03G00310 (A0A3L6TDZ1)
  5-amino-1-(5-phospho-D-ribosyl)imidazole-4-carboxylate + L-aspartate + ATP = (2S)-2-[5-amino-1-(5-phospho-beta-D-ribosyl)imidazole-4-carboxamido]succinate + ADP + phosphate + 2 H(+) [RHEA:22628]
Step 2 of 2: adenylosuccinate lyase (EC 4.3.2.2). Genes: C2845_PM02G27950 (A0A3L6SEA3), C2845_PM01G13220 (A0A3L6TSM5)
  N(6)-(1,2-dicarboxyethyl)-AMP = fumarate + AMP [RHEA:16853]
  (2S)-2-[5-amino-1-(5-phospho-beta-D-ribosyl)imidazole-4-carboxamido]succinate = 5-amino-1-(5-phospho-beta-D-ribosyl)imidazole-4-carboxamide + fumarate [RHEA:23920]

Not placed at a step:
Other members. Genes: C2845_PM12G04870 (A0A3L6QHB9), C2845_PM11G00870 (A0A3L6RVX1)

Pathway: IMP biosynthesis via de novo pathway (purine metabolism) in Panicum miliaceum.
